Pentose and glucuronate interconversions - Mycoavidus sp. B2-EB
KEGG pathway myco00040
Organism: Mycoavidus sp. B2-EB (Prokaryotes > Bacteria > Betaproteobacteria > Mycoavidus)
Genes are placed on KEGG's reference pathway by orthology. The organism may not use every step.
Class: Metabolism > Carbohydrate metabolism

## Reactions
- UDP-glucose <=> UDP-glucuronate. UDP-glucose + H2O + 2 NAD+ <=> UDP-glucuronate + 2 NADH + 2 H+ (R00286, EC 1.1.1.22). Catalysed by UDPglucose 6-dehydrogenase: udg2 (MPB2EB_1198).
- D-Glucose 1-phosphate => UDP-glucose. UTP + D-Glucose 1-phosphate <=> Diphosphate + UDP-glucose (R00289, EC 2.7.7.9). Catalysed by UTP--glucose-1-phosphate uridylyltransferase: galU (MPB2EB_0153).
- D-Ribulose 5-phosphate <=> D-Xylulose 5-phosphate (R01529, EC 5.1.3.1). Catalysed by ribulose-phosphate 3-epimerase: MPB2EB_0322.
